Organism: Anaerobacillus arseniciselenatis. Proteins placed by automatic annotation (unreviewed entries).

Sub-pathway: chorismate from D-erythrose 4-phosphate and phosphoenolpyruvate
Step 2 of 7: 3-dehydroquinate synthase (EC 4.2.3.4). Genes: aroB (BKP35_02330, A0A1S2LTI0)
  7-phospho-2-dehydro-3-deoxy-D-arabino-heptonate = 3-dehydroquinate + phosphate [RHEA:21968]
Step 3 of 7: 3-dehydroquinate dehydratase (EC 4.2.1.10). Genes: aroD (BKP35_07475, A0A1S2LRM5)
  3-dehydroquinate = 3-dehydroshikimate + H2O [RHEA:21096]
Step 4 of 7: shikimate dehydrogenase (NADP(+)) (EC 1.1.1.25). Genes: aroE (BKP35_04175, A0A1S2LVE7)
  shikimate + NADP(+) = 3-dehydroshikimate + NADPH + H(+) [RHEA:17737]
Step 5 of 7: shikimate kinase (EC 2.7.1.71). Genes: aroK (BKP35_07510, A0A1S2LNH9)
  shikimate + ATP = 3-phosphoshikimate + ADP + H(+) [RHEA:13121]
Step 6 of 7: 3-phosphoshikimate 1-carboxyvinyltransferase (EC 2.5.1.19). Genes: aroA (BKP35_02280, A0A1S2LVR3)
  3-phosphoshikimate + phosphoenolpyruvate = 5-O-(1-carboxyvinyl)-3-phosphoshikimate + phosphate [RHEA:21256]
Step 7 of 7: chorismate synthase (EC 4.2.3.5). Genes: aroC (BKP35_02335, A0A1S2LUG7)
  5-O-(1-carboxyvinyl)-3-phosphoshikimate = chorismate + phosphate [RHEA:21020]

Pathway: chorismate biosynthesis (metabolic intermediate biosynthesis) in Anaerobacillus arseniciselenatis.
